Organism: Digitaria exilis
Source: MapMan bin assignment (PLAZA 5.0)

Genes assigned to this bin (1):
- Dexi6A01G0015750

MapMan bin: RNA processing > RNA 3'-end processing > mRNA polyadenylation > Cleavage Factor I (CF-Im) complex > component CPFS6/CFIm68
Identifier: 16.3.1.4.2
Parent bin: RNA processing > RNA 3'-end processing > mRNA polyadenylation > Cleavage Factor I (CF-Im) complex
